# Phytohormone action > auxin > conjugation and degradation > indole-3-acetic acid dioxygenase

Organism: Helianthus annuus
Source: MapMan bin assignment (PLAZA 5.0)

Genes assigned to this bin (12):
- HanXRQChr01g0022381
- HanXRQChr01g0022391
- HanXRQChr10g0316081
- HanXRQChr10g0316111
- HanXRQChr11g0335471
- HanXRQChr11g0342291
- HanXRQChr11g0342301
- HanXRQChr12g0372661
- HanXRQChr14g0443681
- HanXRQChr14g0443721
- HanXRQChr14g0443731
- HanXRQChr16g0529321

Identifier: 11.2.3.4
Parent bin: Phytohormone action > auxin > conjugation and degradation
